Fatty acid synthesis in Sedimentitalea nanhaiensis DSM 24252
Subsystem of EMBL GEMs Sedimentitalea nanhaiensis DSM 24252, a genome-scale metabolic model of Sedimentitalea nanhaiensis DSM 24252. It holds 4 reactions and 2 genes.
The model file names no subsystems; reactions are grouped by the subsystem or pathway that their identifiers have in BiGG, VMH, KEGG or MetaCyc, so a group may be only a fragment of its pathway.

reaction | equation | compartment | EC | gene rule | PMID
Fatty acid biosynthesis (n-C20:0) | 3 H+ + Malonyl-[acyl-carrier protein] + 2 Nicotinamide adenine dinucleotide phosphate - reduced + Octadecanoyl-ACP (n-C18:0ACP) => Acyl carrier protein + CO2 + H2O + 2 Nicotinamide adenine dinucleotide phosphate + Eicosanoyl-ACP (n-C20:0) | cytosol | - | - | -
B-ketoacyl synthetase (octadecanoate) | Acetyl-CoA + 23 H+ + 8 Malonyl-CoA + 16 Nicotinamide adenine dinucleotide phosphate - reduced => 8 CO2 + 9 Coenzyme A + 7 H2O + 16 Nicotinamide adenine dinucleotide phosphate + Octadecanoate (n-C18:0) | cytosol | 2.3.1.41 | WP_027260792.1 and WP_027260999.1 | -
B-ketoacyl synthetase (n-C18:1) | Acetyl-CoA + 22 H+ + 8 Malonyl-CoA + 15 Nicotinamide adenine dinucleotide phosphate - reduced => 8 CO2 + 9 Coenzyme A + 7 H2O + 15 Nicotinamide adenine dinucleotide phosphate + Octadecenoate (n-C18:1) | cytosol | - | WP_027260792.1 and WP_027260999.1 | -
B-ketoacyl synthetase (n-C16:1) | Acetyl-CoA + 19 H+ + 7 Malonyl-CoA + 13 Nicotinamide adenine dinucleotide phosphate - reduced => 7 CO2 + 8 Coenzyme A + 6 H2O + Hexadecenoate (n-C16:1) + 13 Nicotinamide adenine dinucleotide phosphate | cytosol | - | WP_027260792.1 and WP_027260999.1 | -

Genes: WP_027260792.1, WP_027260999.1